# Biosynthesis of various plant secondary metabolites - Verticillium dahliae
KEGG pathway vda00999
Organism: Verticillium dahliae (Eukaryotes > Fungi > Ascomycetes > Sordariomycetes)
Derived from the reference map by orthology, which does not show that the pathway is active here.
Class: Metabolism > Biosynthesis of other secondary metabolites

Reactions:
  L-Methionine => S-Adenosyl-L-methionine. Orthophosphate + Diphosphate + S-Adenosyl-L-methionine <=> ATP + L-Methionine + H2O (R00177, EC 2.5.1.6). Catalysed by S-adenosylmethionine synthetase: VDAG_03272.
  cis-beta-D-Glucosyl-2-hydroxycinnamate => cis-2-Hydroxycinnamate. cis-beta-D-Glucosyl-2-hydroxycinnamate + H2O <=> cis-2-Hydroxycinnamate + D-Glucose (R04998, EC 3.2.1.21). Catalysed by beta-glucosidase: VDAG_06333, VDAG_07593; beta-glucosidase: VDAG_00134, VDAG_01062, VDAG_01263, VDAG_02542, VDAG_02717, VDAG_03973, VDAG_05580, VDAG_05611, VDAG_06279, VDAG_08139, VDAG_08240, VDAG_08263, VDAG_09280, VDAG_09393, VDAG_09750.
  3-Dehydroshikimate => 3,5-Dehydroshikimate. 3-Dehydroshikimate + NADP+ <=> 3,5-Dehydroshikimate + NADPH + H+ (R12885, EC 1.1.1.25). Catalysed by pentafunctional AROM polypeptide: VDAG_10038.

Compounds on the reference map, across all species:
S-Adenosyl-L-methionine; Acetyl-CoA; Oxaloacetate; L-Aspartate; L-Methionine; Phosphoenolpyruvate; L-Tryptophan; L-Phenylalanine; L-Tyrosine; Malonyl-CoA; Anthranilate; Agmatine; p-Coumaroyl-CoA; Chorismate; Prephenate; Caffeoyl-CoA; Geranylgeranyl diphosphate; Feruloyl-CoA; trans-Cinnamate; trans,trans-Farnesyl diphosphate; Indole; Shikimate; Coniferyl alcohol; Squalene; Bergaptol; Xanthotoxol; (S)-2,3-Epoxysqualene; 1-O-Galloyl-beta-D-glucose; 3-(2-Hydroxyphenyl)propanoate; Gallate; Scopolin; Bergapten; Scopoletin; trans-2-Hydroxycinnamate; Xanthotoxin; Isopimpinellin; Dihydrocoumarin; 3-Dehydroshikimate; 5-Hydroxyxanthotoxin; Indoleglycerol phosphate; p-Coumaroylagmatine; Pentagalloylglucose; DIMBOA-glucoside; trans-beta-D-Glucosyl-2-hydroxycinnamate; Nicotianamine; (+)-Pinoresinol; cis-2-Hydroxycinnamate; cis-beta-D-Glucosyl-2-hydroxycinnamate; Coumarin; Zeaxanthin; Dronabinol; Cannabidiol; Gramine; Hordatine A; Hordatine B; Crocetin; Crocin; beta-Amyrin; Echinocystic acid; Ginsenoside Rg1; Quillaic acid; Angelicin; Esculetin; Fraxetin; Marmesin; Psoralen; Scoparone; Umbelliferone; Deoxypodophyllotoxin; Dihydroanhydropodorhizol; Lariciresinol; Matairesinol; Cannabidiolic acid; Podophyllotoxin; 3-Hydroxyindolin-2-one; Indolin-2-one; 2'-Deoxymugineic acid; 3''-Deamino-3''-oxonicotianamine; Mugineic acid; 3-Epihydroxymugineic acid; 3-Epihydroxy-2'-deoxymugineic acid; HBOA; DIBOA; DIBOA-glucoside; Picrocrocin; Safranal; Oleanolic acid; trans-Crocetin (beta-D-glucosyl) (beta-D-gentibiosyl) ester; TRIBOA-glucoside; Isoscopoletin; Osthenol; Demethylsuberosin; Secoisolariciresinol; Feruloylagmatine; (+)-Columbianetin; Crocetin dialdehyde; (3S)-3-Hydroxycyclocitral; Dammarenediol-II; beta-D-Glucosyl crocetin; Bis(beta-D-glucosyl) crocetin; beta-D-Gentiobiosyl crocetin; Cannabigerolate; 3,5,7-Trioxododecanoyl-CoA; 2,4-Dihydroxy-6-pentylbenzoate; (-)-Lariciresinol; (-)-Pinoresinol; (+)-Secoisolariciresinol; Ginsenoside Rb1; Protopanaxadiol; Protopanaxatriol; Ginsenoside Rd; Ginsenoside Rg3; Ginsenoside F2; Ginsenoside F1; beta-Citraurin; Bursehernin; (-)-5'-Demethylyatein; Pluviatolide; 6-Hydroxyferuloyl-CoA; 3-(Aminomethyl)indole; (1H-Indol-3-yl)-N-methylmethanamine; Delta9-Tetrahydrocannabinolate; Sideretin; 2,4-Dihydroxycinnamoyl-CoA; Ginsenoside C-K; (20S)-Ginsenoside Rh2; Ginsenoside Rh1; Bergamottin; Epoxybergamottin; 6',7'-Dihydroxybergamottin; 3,5-Dehydroshikimate; 5,8-Dihydroxypsoralen; 8-Hydroxybergapten; 6,7,8-Trihydroxycoumarin; Quillaic acid 3-O-beta-D-glucuronide; Quillaic acid 3-O-beta-D-galactosyl-1,2-beta-D-glucuronide; Quillaic acid 3-O-beta-D-xylosyl-1,3-(beta-D-galactosyl-1,2)-beta-D-glucuronide; Quillaic acid 3-O-alpha-L-rhamnosyl-1,3-(beta-D-galactosyl-1,2)-beta-D-glucuronide; Quillaic acid 3-O-beta-D-xylosyl-1,3-(beta-D-galactosyl-1,2)-beta-D-glucuronide-28-O-beta-D-fucoside; Quillaic acid 3-O-alpha-L-rhamnosyl-1,3-(beta-D-galactosyl-1,2)-beta-D-glucuronide-28-O-beta-D-fucoside; Quillaic acid 3-O-beta-D-xylosyl-1,3-(beta-D-galactosyl-1,2)-beta-D-glucuronide-28-O-alpha-L-rhamnosyl-1,2-beta-D-fucoside; Quillaic acid 3-O-alpha-L-rhamnosyl-1,3-(beta-D-galactosyl-1,2)-beta-D-glucuronide-28-O-alpha-L-rhamnosyl-1,2-beta-D-fucoside; Quillaic acid 3-O-beta-D-xylosyl-1,3-(beta-D-galactosyl-1,2)-beta-D-glucuronide-28-O-beta-D-xylosyl-1,4-alpha-L-rhamnosyl-1,2-beta-D-fucoside; Quillaic acid 3-O-alpha-L-rhamnosyl-1,3-(beta-D-galactosyl-1,2)-beta-D-glucuronide-28-O-beta-D-xylosyl-1,4-alpha-L-rhamnosyl-1,2-beta-D-fucoside; Quillaic acid 3-O-beta-D-xylosyl-1,3-(beta-D-galactosyl-1,2)-beta-D-glucuronide-28-O-beta-D-xylosyl-1,3-beta-D-xylosyl-1,4-alpha-L-rhamnosyl-1,2-beta-D-fucoside; Quillaic acid 3-O-alpha-L-rhamnosyl-1,3-(beta-D-galactosyl-1,2)-beta-D-glucuronide-28-O-beta-D-xylosyl-1,3-beta-D-xylosyl-1,4-alpha-L-rhamnosyl-1,2-beta-D-fucoside; Quillaic acid 3-O-beta-D-xylosyl-1,3-(beta-D-galactosyl-1,2)-beta-D-glucuronide-28-O-beta-D-apiosyl-1,3-beta-D-xylosyl-1,4-alpha-L-rhamnosyl-1,2-beta-D-fucoside; Quillaic acid 3-O-alpha-L-rhamnosyl-1,3-(beta-D-galactosyl-1,2)-beta-D-glucuronide-28-O-beta-D-apiosyl-1,3-beta-D-xylosyl-1,4-alpha-L-rhamnosyl-1,2-beta-D-fucoside; Quillaic acid 3-O-beta-D-xylosyl-1,3-(beta-D-galactosyl-1,2)-beta-D-glucuronide 28-O-beta-D-apiosyl-1,3-beta-D-xylosyl-1,4-(beta-D-glucosyl-1,3)-alpha-L-rhamnosyl-1,2-(alpha-L-rhamnosyl-1,3)-4-O-acetyl-beta-D-fucoside

Related pathways:
  Glycolysis / Gluconeogenesis; Citrate cycle (TCA cycle); Cysteine and methionine metabolism; Phenylalanine, tyrosine and tryptophan biosynthesis; Terpenoid backbone biosynthesis
